Pathway: Arginine biosynthesis - Pelosinus fermentans
KEGG pathway pft00220
Organism: Pelosinus fermentans (Prokaryotes > Bacteria > other Bacillota > Pelosinus)
Derived from the reference map by orthology, which does not show that the pathway is active here.
Class: Metabolism > Amino acid metabolism

[Ornithine biosynthesis, glutamate => ornithine (module M00028, complete in this genome)]
Step 1: L-Glutamate => N-Acetyl-L-glutamate. Acetyl-CoA + L-Glutamate <=> CoA + N-Acetyl-L-glutamate (R00259, EC 2.3.1.1). Catalysed by amino-acid N-acetyltransferase: JBW_03994; glutamate N-acetyltransferase / amino-acid N-acetyltransferase: JBW_01231, JBW_01258, JBW_03833; N-acetylglutamate synthase: JBW_00073.
Step 2: N-Acetyl-L-glutamate => N-Acetyl-L-glutamate 5-phosphate. ATP + N-Acetyl-L-glutamate <=> ADP + N-Acetyl-L-glutamate 5-phosphate (R02649, EC 2.7.2.8). Catalysed by acetylglutamate kinase: JBW_03832.
Step 3: N-Acetyl-L-glutamate 5-phosphate => N-Acetyl-L-glutamate 5-semialdehyde. N-Acetyl-L-glutamate 5-semialdehyde + Orthophosphate + NADP+ <=> N-Acetyl-L-glutamate 5-phosphate + NADPH + H+ (R03443, EC 1.2.1.38). Catalysed by N-acetyl-gamma-glutamyl-phosphate reductase: JBW_03834.
Step 4: N-Acetyl-L-glutamate 5-semialdehyde => N-Acetylornithine. N-Acetylornithine + 2-Oxoglutarate <=> N-Acetyl-L-glutamate 5-semialdehyde + L-Glutamate (R02283, EC 2.6.1.11). Catalysed by acetylornithine/N-succinyldiaminopimelate aminotransferase: JBW_03831.
Step 5: N-Acetylornithine <=> L-Ornithine. N-Acetylornithine + L-Glutamate <=> L-Ornithine + N-Acetyl-L-glutamate (R02282, EC 2.3.1.35). Catalysed by glutamate N-acetyltransferase / amino-acid N-acetyltransferase: JBW_01231, JBW_01258, JBW_03833.

[Arginine biosynthesis, ornithine => arginine (module M00844, complete in this genome)]
Step 1: Carbamoyl phosphate + L-Ornithine => L-Citrulline. Carbamoyl phosphate + L-Ornithine <=> Orthophosphate + L-Citrulline (R01398, EC 2.1.3.3). Catalysed by ornithine carbamoyltransferase: JBW_03830, JBW_02532.
Step 2: L-Citrulline + L-Aspartate => N-(L-Arginino)succinate. ATP + L-Citrulline + L-Aspartate <=> AMP + Diphosphate + N-(L-Arginino)succinate (R01954, EC 6.3.4.5). Catalysed by argininosuccinate synthase: JBW_03829.
Step 3: N-(L-Arginino)succinate => L-Arginine + Fumarate. N-(L-Arginino)succinate <=> Fumarate + L-Arginine (R01086, EC 4.3.2.1). Catalysed by argininosuccinate lyase: JBW_03828.

[Ornithine-ammonia cycle (module M00978, partly present)]
Step 1: Ammonia => L-Glutamine. ATP + L-Glutamate + Ammonia <=> ADP + Orthophosphate + L-Glutamine (R00253, EC 6.3.1.2). Catalysed by glutamine synthetase: JBW_02716, JBW_02717.
Step 2: L-Glutamine => Carbamoyl phosphate. 2 ATP + L-Glutamine + HCO3- + H2O <=> 2 ADP + Orthophosphate + L-Glutamate + Carbamoyl phosphate (R00575, EC 6.3.5.5). Catalysed by carbamoyl-phosphate synthase large subunit: JBW_02745; carbamoyl-phosphate synthase small subunit: JBW_02746.
Step 3: Carbamoyl phosphate => L-Citrulline. Reaction R01398 (JBW_03830, JBW_02532), as in step 1 of module M00844.
Step 4: L-Citrulline => N-(L-Arginino)succinate. Reaction R01954 (JBW_03829), as in step 2 of module M00844.
Step 5: N-(L-Arginino)succinate => L-Arginine. Reaction R01086 (JBW_03828), as in step 3 of module M00844.
Step 6: L-Arginine => CO2 + Ammonia. Reaction R13308. No gene is listed for this step.

[Further reactions]
  L-Arginine => L-Ornithine + Urea. L-Arginine + H2O <=> L-Ornithine + Urea (R00551, EC 3.5.3.1). Catalysed by arginase: JBW_04595.
  Ammonia <=> Carbamoyl phosphate. ATP + Ammonia + HCO3- <=> ADP + Carbamoyl phosphate + H2O (R00150, EC 2.7.2.2). Catalysed by carbamate kinase: JBW_02531.
  L-Glutamine => Ammonia. L-Glutamine + H2O <=> L-Glutamate + Ammonia (R00256, EC 6.3.5.5). Catalysed by carbamoyl-phosphate synthase large subunit: JBW_02745; carbamoyl-phosphate synthase small subunit: JBW_02746.

[Compounds on the reference map, across all species]
CO2; Ammonia; L-Glutamate; 2-Oxoglutarate; L-Aspartate; L-Arginine; L-Glutamine; L-Ornithine; Urea; Fumarate; Carbamoyl phosphate; L-Citrulline; N-Acetylornithine; N-Acetyl-L-glutamate; Urea-1-carboxylate; N-Acetyl-L-glutamate 5-semialdehyde; N-(L-Arginino)succinate; N-Acetyl-L-glutamate 5-phosphate; N-Acetyl-L-citrulline; LysW-L-glutamate; LysW-L-glutamyl 5-phosphate; LysW-L-glutamate 5-semialdehyde; LysW-L-ornithine

[Modules complete in this genome]
  Ornithine biosynthesis, glutamate => ornithine (M00028)
  Arginine biosynthesis, ornithine => arginine (M00844)

[Related pathways]
  Citrate cycle (TCA cycle); Pyrimidine metabolism; Alanine, aspartate and glutamate metabolism; Arginine and proline metabolism; D-Amino acid metabolism; Nitrogen metabolism
